Folate biosynthesis in Flavobacterium sp. S1
Subsystem of Flavobacterium_sp_S1_bc01_testmultiplegenomes (TheMEMOLab/SalmonMicrobialGenomeAtlas_SMGA), a genome-scale metabolic model of Flavobacterium sp. S1. It holds 15 reactions and 23 genes.
The model file names no subsystems; reactions are grouped by the subsystem or pathway that their identifiers have in BiGG, VMH, KEGG or MetaCyc, so a group may be only a fragment of its pathway.

reaction | equation | compartment | EC | gene rule | PMID
R_rxn00302: GTP 8 9 hydrolase | H2O + GTP -> Formamidopyrimidine nucleoside triphosphate | cytosol | 3.5.4.16 | Flavobacterium_sp._S1_bc01__testmultiplegenomes.RAST.CDS.472 or Flavobacterium_sp._S1_bc01__testmultiplegenomes.RAST.CDS.123 or Flavobacterium_sp._S1_bc01__testmultiplegenomes.RAST.CDS.547 | -
R_rxn03419: formamidopyrimidine nucleoside triphosphate amidohydrolase | H2O + Formamidopyrimidine nucleoside triphosphate <-> H+ + Formate + 2,5-Diaminopyrimidine nucleoside triphosphate | cytosol | 3.5.4.16 | Flavobacterium_sp._S1_bc01__testmultiplegenomes.RAST.CDS.123 or Flavobacterium_sp._S1_bc01__testmultiplegenomes.RAST.CDS.547 or Flavobacterium_sp._S1_bc01__testmultiplegenomes.RAST.CDS.472 | -
R_rxn03421: 2 5 Diaminopyrimidine nucleoside triphosphate mutase | 2,5-Diaminopyrimidine nucleoside triphosphate <-> 2,5-Diamino-6-(5-triphosphoryl-3,4-trihydroxy-2-oxopentyl)- amino-4-oxopyrimidine | cytosol | 3.5.4.16 | Flavobacterium_sp._S1_bc01__testmultiplegenomes.RAST.CDS.472 or Flavobacterium_sp._S1_bc01__testmultiplegenomes.RAST.CDS.123 or Flavobacterium_sp._S1_bc01__testmultiplegenomes.RAST.CDS.547 | -
R_rxn03174: 2 Amino 4 hydroxy 6 erythro 1 2 3 trihydroxypropyl dihydropteridine triphosphate hydrolase | 2,5-Diamino-6-(5-triphosphoryl-3,4-trihydroxy-2-oxopentyl)- amino-4-oxopyrimidine -> H2O + 2-Amino-4-hydroxy-6-(erythro-1,2,3-trihydroxypropyl)dihydropteridine triphosphate | cytosol | 3.5.4.16 | Flavobacterium_sp._S1_bc01__testmultiplegenomes.RAST.CDS.645 or (Flavobacterium_sp._S1_bc01__testmultiplegenomes.RAST.CDS.123 or Flavobacterium_sp._S1_bc01__testmultiplegenomes.RAST.CDS.547 or Flavobacterium_sp._S1_bc01__testmultiplegenomes.RAST.CDS.472) | -
R_rxn02986: 2 amino 4 hydroxy 6 erythro 1 2 3 trihydroxypropyl dihydropteridine triphosphate lyase | 2-Amino-4-hydroxy-6-(erythro-1,2,3-trihydroxypropyl)dihydropteridine triphosphate <-> Inorganic triphosphate + 6-Pyruvoyl-5,6,7,8-tetrahydropterin | cytosol | 4.2.3.12 | Flavobacterium_sp._S1_bc01__testmultiplegenomes.RAST.CDS.711 | -
R_rxn03167: 2 Amino 4 hydroxy 6 erythro 1 2 3 trihydroxypropyl dihydropteridine triphosphate phosphohydrolase alkaline optimum | 3 H2O + 2-Amino-4-hydroxy-6-(erythro-1,2,3-trihydroxypropyl)dihydropteridine triphosphate -> 3 H+ + 3 Phosphate + Dihydroneopterin | cytosol | 3.1.3.1 | Flavobacterium_sp._S1_bc01__testmultiplegenomes.RAST.CDS.666 or Flavobacterium_sp._S1_bc01__testmultiplegenomes.RAST.CDS.381 or Flavobacterium_sp._S1_bc01__testmultiplegenomes.RAST.CDS.3554 or Flavobacterium_sp._S1_bc01__testmultiplegenomes.RAST.CDS.124 or Flavobacterium_sp._S1_bc01__testmultiplegenomes.RAST.CDS.14 or Flavobacterium_sp._S1_bc01__testmultiplegenomes.RAST.CDS.3553 | -
R_rxn02504: 2 amino 4 hydroxy 6 D erythro 1 2 3 trihydroxypropyl 7 8 dihydropteridine glycolaldehyde lyase | Dihydroneopterin <-> 6-hydroxymethyl dihydropterin + Glycolaldehyde | cytosol | 4.1.2.25 | Flavobacterium_sp._S1_bc01__testmultiplegenomes.RAST.CDS.1497 | -
R_rxn02200: 2 amino 4 hydroxy 6 hydroxymethyl 7 8 dihydropteridine 4 aminobenzoate 2 amino 4 hydroxydihydropteridine 6 methenyltransferase | 4-Aminobenzoate + 6-hydroxymethyl dihydropterin <-> H2O + Dihydropteroate | cytosol | 2.5.1.15 | Flavobacterium_sp._S1_bc01__testmultiplegenomes.RAST.CDS.2737 or Flavobacterium_sp._S1_bc01__testmultiplegenomes.RAST.CDS.2014 | -
R_rxn01603: 7 8 dihydropteroate L glutamate ligase ADP forming | ATP + L-Glutamate + Dihydropteroate -> H+ + ADP + Phosphate + 7,8-Dihydrofolate | cytosol | 6.3.2.12, 6.3.2.17 | Flavobacterium_sp._S1_bc01__testmultiplegenomes.RAST.CDS.940 and Flavobacterium_sp._S1_bc01__testmultiplegenomes.RAST.CDS.940 | -
R_rxn02503: ATP 2 amino 4 hydroxy 6 hydroxymethyl 7 8 dihydropteridine 6 pyrophosphotransferase | ATP + 6-hydroxymethyl dihydropterin -> H+ + AMP + 6-hydroxymethyl-dihydropterin pyrophosphate | cytosol | 2.7.6.3 | Flavobacterium_sp._S1_bc01__testmultiplegenomes.RAST.CDS.2014 | -
R_rxn02201: 2 amino 4 hydroxy 6 hydroxymethyl 7 8 dihydropteridine diphosphate 4 aminobenzoate 2 amino 4 hydroxydihydropteridine 6 methenyltransferase | 4-Aminobenzoate + 6-hydroxymethyl-dihydropterin pyrophosphate -> H+ + Diphosphate + Dihydropteroate | cytosol | 2.5.1.15 | Flavobacterium_sp._S1_bc01__testmultiplegenomes.RAST.CDS.2737 or Flavobacterium_sp._S1_bc01__testmultiplegenomes.RAST.CDS.2014 | -
R_rxn01257: chorismate L glutamine aminotransferase | L-Glutamine + Chorismate <-> L-Glutamate + 4-amino-4-deoxychorismate | cytosol | 2.6.1.85 | Flavobacterium_sp._S1_bc01__testmultiplegenomes.RAST.CDS.2827 or Flavobacterium_sp._S1_bc01__testmultiplegenomes.RAST.CDS.2957 | -
R_rxn03841: 4 amino 4 deoxychorismate pyruvate lyase | 4-amino-4-deoxychorismate -> H+ + Pyruvate + 4-Aminobenzoate | cytosol | 4.1.3.38 | Flavobacterium_sp._S1_bc01__testmultiplegenomes.RAST.CDS.599 | -
R_rxn01313: 5 6 7 8 tetrahydrobiopterin NAD plus oxidoreductase | H+ + NADH + 6,7-Dihydrobiopterin <-> NAD+ + Tetrahydrobiopterin | cytosol | 1.5.1.34, 1.6.99.7 | Flavobacterium_sp._S1_bc01__testmultiplegenomes.RAST.CDS.3931 or Flavobacterium_sp._S1_bc01__testmultiplegenomes.RAST.CDS.2832 or Flavobacterium_sp._S1_bc01__testmultiplegenomes.RAST.CDS.3265 or Flavobacterium_sp._S1_bc01__testmultiplegenomes.RAST.CDS.3726 or Flavobacterium_sp._S1_bc01__testmultiplegenomes.RAST.CDS.2799 | -
R_rxn01314: 5 6 7 8 tetrahydrobiopterin NADP plus oxidoreductase | H+ + NADPH + 6,7-Dihydrobiopterin <-> NADP+ + Tetrahydrobiopterin | cytosol | 1.5.1.34 | Flavobacterium_sp._S1_bc01__testmultiplegenomes.RAST.CDS.3265 or Flavobacterium_sp._S1_bc01__testmultiplegenomes.RAST.CDS.2832 or Flavobacterium_sp._S1_bc01__testmultiplegenomes.RAST.CDS.3931 or Flavobacterium_sp._S1_bc01__testmultiplegenomes.RAST.CDS.2799 or Flavobacterium_sp._S1_bc01__testmultiplegenomes.RAST.CDS.3726 | -

Genes: Flavobacterium_sp._S1_bc01__testmultiplegenomes.RAST.CDS.472, Flavobacterium_sp._S1_bc01__testmultiplegenomes.RAST.CDS.123, Flavobacterium_sp._S1_bc01__testmultiplegenomes.RAST.CDS.547, Flavobacterium_sp._S1_bc01__testmultiplegenomes.RAST.CDS.2827, Flavobacterium_sp._S1_bc01__testmultiplegenomes.RAST.CDS.2957, Flavobacterium_sp._S1_bc01__testmultiplegenomes.RAST.CDS.3931, Flavobacterium_sp._S1_bc01__testmultiplegenomes.RAST.CDS.2832, Flavobacterium_sp._S1_bc01__testmultiplegenomes.RAST.CDS.3265, Flavobacterium_sp._S1_bc01__testmultiplegenomes.RAST.CDS.3726, Flavobacterium_sp._S1_bc01__testmultiplegenomes.RAST.CDS.2799, Flavobacterium_sp._S1_bc01__testmultiplegenomes.RAST.CDS.940, Flavobacterium_sp._S1_bc01__testmultiplegenomes.RAST.CDS.2737, Flavobacterium_sp._S1_bc01__testmultiplegenomes.RAST.CDS.2014, Flavobacterium_sp._S1_bc01__testmultiplegenomes.RAST.CDS.1497, Flavobacterium_sp._S1_bc01__testmultiplegenomes.RAST.CDS.711, Flavobacterium_sp._S1_bc01__testmultiplegenomes.RAST.CDS.666, Flavobacterium_sp._S1_bc01__testmultiplegenomes.RAST.CDS.381, Flavobacterium_sp._S1_bc01__testmultiplegenomes.RAST.CDS.3554, Flavobacterium_sp._S1_bc01__testmultiplegenomes.RAST.CDS.124, Flavobacterium_sp._S1_bc01__testmultiplegenomes.RAST.CDS.14, Flavobacterium_sp._S1_bc01__testmultiplegenomes.RAST.CDS.3553, Flavobacterium_sp._S1_bc01__testmultiplegenomes.RAST.CDS.645, Flavobacterium_sp._S1_bc01__testmultiplegenomes.RAST.CDS.599